A KEGG organism pathway
Organism: Macrosteles quadrilineatus (aster leafhopper) (Eukaryotes > Animals > Insects > other Insecta)
The steps and any description are KEGG's general ones. This genome's genes are matched to them by orthology.

Reaction sequence 1 (genes listed for only part of it):
Step 1: L-Glutamate => L-Glutamyl-tRNA(Glu). tRNA(Glu) + L-Glutamate + ATP <=> L-Glutamyl-tRNA(Glu) + Diphosphate + AMP (R05578, EC 6.1.1.17). Catalysed by glutamyl-tRNA synthetase: 128991393, 128992125, 128992184; bifunctional glutamyl/prolyl-tRNA synthetase: GluProRS (128986066).
Step 2: L-Glutamyl-tRNA(Glu) => (S)-4-Amino-5-oxopentanoate. Reaction R04109. No gene is listed for this step.
Step 3: (S)-4-Amino-5-oxopentanoate => 5-Aminolevulinate. Reaction R02272. No gene is listed for this step.
Step 4: 5-Aminolevulinate => Porphobilinogen. 2 5-Aminolevulinate <=> Porphobilinogen + 2 H2O (R00036, EC 4.2.1.24). Catalysed by porphobilinogen synthase: 128997919, 128999983.
Step 5: Porphobilinogen => Hydroxymethylbilane. 4 Porphobilinogen + H2O <=> Hydroxymethylbilane + 4 Ammonia (R00084, EC 2.5.1.61). Catalysed by hydroxymethylbilane synthase: 128999817, 128999986.
Step 6: Hydroxymethylbilane => Uroporphyrinogen III. Hydroxymethylbilane <=> Uroporphyrinogen III + H2O (R03165, EC 4.2.1.75). Catalysed by uroporphyrinogen-III synthase: 128983390, 128983391.
Step 7: Uroporphyrinogen III => Coproporphyrinogen III. Uroporphyrinogen III <=> Coproporphyrinogen III + 4 CO2 (R03197, EC 4.1.1.37). Catalysed by uroporphyrinogen decarboxylase: Urod (128989944).
Step 8: Coproporphyrinogen III => Protoporphyrinogen IX. Coproporphyrinogen III + Oxygen <=> Protoporphyrinogen IX + 2 CO2 + 2 H2O (R03220, EC 1.3.3.3). Catalysed by coproporphyrinogen III oxidase: 128991638, 128991941, 128992698.
Step 9: Protoporphyrinogen IX => Protoporphyrin. Protoporphyrinogen IX + 3 Oxygen <=> Protoporphyrin + 3 Hydrogen peroxide (R03222, EC 1.3.3.4). Catalysed by protoporphyrinogen/coproporphyrinogen III oxidase: Ppox (128983623).
Step 10: Protoporphyrin => Heme. Reaction R00310. No gene is listed for this step.

Further reactions:
  Cob(II)yrinate a,c diamide => Adenosyl cobyrinate a,c diamide. 2 ATP + 2 Cob(II)yrinate a,c diamide + [Reduced NADPH---hemoprotein reductase] <=> 2 Triphosphate + 2 Adenosyl cobyrinate a,c diamide + [Oxidized NADPH---hemoprotein reductase] (R12184, EC 2.5.1.17). Catalysed by cob(I)alamin adenosyltransferase: 128986650, 129004930.
  Coproporphyrinogen III => Coproporphyrin III. Coproporphyrinogen III + 3 Oxygen <=> Coproporphyrin III + 3 Hydrogen peroxide (R04178, EC 1.3.3.15). Catalysed by protoporphyrinogen/coproporphyrinogen III oxidase: Ppox.
  Glycine => 5-Aminolevulinate. Succinyl-CoA + Glycine <=> 5-Aminolevulinate + CoA + CO2 (R00830, EC 2.3.1.37). Catalysed by 5-aminolevulinate synthase: 128984463, 128986493, 128988077, 128998368.
  Cob(I)yrinate a,c diamide => Adenosyl cobyrinate a,c diamide. Cob(I)yrinate a,c diamide + ATP <=> Adenosyl cobyrinate a,c diamide + Triphosphate (R05220, EC 2.5.1.17). Catalysed by cob(I)alamin adenosyltransferase: 128986650, 129004930.
  Uroporphyrinogen I => Coproporphyrinogen I. Uroporphyrinogen I <=> Coproporphyrinogen I + 4 CO2 (R04972, EC 4.1.1.37). Catalysed by uroporphyrinogen decarboxylase: Urod.
  Heme <=> Biliverdin + Fe2+. Heme + 3 [Reduced NADPH---hemoprotein reductase] + 3 Oxygen <=> Biliverdin + CO + Fe2+ + 3 [Oxidized NADPH---hemoprotein reductase] + 3 H2O (R00311, EC 1.14.14.18). Catalysed by heme oxygenase 2: 128982601, 129003167.
  Fe2+ => Fe3+. Oxygen + 4 Fe2+ + 4 H+ <=> 4 Fe3+ + 2 H2O (R00078, EC 1.16.3.1). Catalysed by ferritin heavy chain: Fer1HCH (128986827), 128987943, 128990016; frataxin: fh (128984297).
  Biliverdin => Bilirubin. Bilirubin + NAD+ <=> Biliverdin + NADH + H+ (R02391, EC 1.3.1.24). Catalysed by biliverdin reductase / flavin reductase: 129006004.
  Bilirubin => Bilirubin beta-diglucuronide. 2 UDP-glucuronate + Bilirubin <=> 2 UDP + Bilirubin beta-diglucuronide (R02389, EC 2.4.1.17). Catalysed by glucuronosyltransferase: 128981914, 128983963, 128985193, 128986467, 128987324, 128992253, 128996169, 128996375, 128996435, 128996463, 128996762, 128997117, 128998961, 128998981, 128999816, 129002100, 129002589, 129003329, 128992157, 128999432, 128999814.
  Bilirubin beta-diglucuronide => D-Urobilinogen. Bilirubin beta-diglucuronide + 2 H2O + 3 Reduced acceptor <=> D-Urobilinogen + 2 D-Glucuronate + 3 Acceptor (R04979, EC 3.2.1.31). Catalysed by beta-glucuronidase: 128993758, 129000282, 129004483.
  Biliverdin => Bilirubin. Bilirubin + NADP+ <=> Biliverdin + NADPH + H+ (R02393, EC 1.3.1.24). Catalysed by biliverdin reductase / flavin reductase: 129006004.
  Heme => Cytochrome c. Cytochrome c <=> Apocytochrome c + Heme (R02480, EC 4.4.1.17). Catalysed by cytochrome c heme-lyase: 128993864, 128994469.
  Heme => Heme O. Heme + H2O + trans,trans-Farnesyl diphosphate <=> Heme O + Diphosphate (R07411, EC 2.5.1.141). Catalysed by heme o synthase: Cox10 (128987365).
  Heme O => Heme A. Heme O + H2O + 2 Acceptor <=> Heme A + 2 Reduced acceptor (R07412, EC 1.17.99.9). Catalysed by heme a synthase: 128985264.
  Cob(I)alamin => Cobamide coenzyme. ATP + Cob(I)alamin <=> Triphosphate + Cobamide coenzyme (R01492, EC 2.5.1.17). Catalysed by cob(I)alamin adenosyltransferase: 128986650, 129004930.
  Cobinamide => Adenosyl cobinamide. ATP + Cobinamide <=> Triphosphate + Adenosyl cobinamide (R07268, EC 2.5.1.17). Catalysed by cob(I)alamin adenosyltransferase: 128986650, 129004930.

Name of this pathway: Porphyrin metabolism - Macrosteles quadrilineatus (aster leafhopper)
KEGG pathway mqu00860
Class: Metabolism > Metabolism of cofactors and vitamins
